Carbohydrate-active enzymes of one genome, by CAZy family (locus or protein name [GenBank protein]).
Glycoside Hydrolases (GH) in 70 proteins; GlycosylTransferases (GT) in 41 proteins; Polysaccharide Lyases (PL) in 1 proteins; Carbohydrate Esterases (CE) in 5 proteins; Carbohydrate-Binding Modules (CBM) in 11 proteins

GH1
  CAY66_09375 [AVZ99938.1]
  CAY66_07915 [AVZ99663.1]
  CAY66_16755 [AWA01264.1]
  CAY66_15795 [AWA01085.1]
  CAY66_09285 [AVZ99921.1]
  CAY66_08360 [AVZ99747.1]
  CAY66_22535 [AWA02314.1]
  CAY66_10540 [AWA00147.1]
GH2
  CAY66_17195 (LacZ) [AWA01340.1]
GH3
  CAY66_11985 [AWA00405.1]
  CAY66_20910 [AWA02028.1]
GH4
  CAY66_29430 [AWA03541.1]
  CAY66_04070 [AVZ98949.1]
  CAY66_04415 [AVZ99016.1]
  CAY66_19750 [AWA01809.1]
  CAY66_17635 [AWA01426.1]
GH5+CBM35
  CAY66_09280 [AVZ99920.1]
GH8
  CAY66_05120 [AVZ99145.1]
  CAY66_05160 [AVZ99151.1]
GH13
  CAY66_28725 (TreC) [AWA03416.1]
  CAY66_13230 [AWA00624.1]
  CAY66_16425 [AWA01206.1]
  CAY66_04865 [AVZ99099.1]
GH15
  CAY66_13095 [AWA03972.1]
GH18
  CAY66_19960 [AWA01850.1]
GH19
  CAY66_09845 [AWA00024.1]
GH23
  CAY66_29755 [AWA03596.1]
  CAY66_27765 [AWA03248.1]
  CAY66_10215 [AWA00087.1]
  CAY66_24860 [AWA02723.1]
  CAY66_07655 [AVZ99614.1]
  CAY66_13870 [AWA00738.1]
GH23+CBM50+CBM50
  CAY66_26460 [AWA03012.1]
GH24
  CAY66_20615 [AWA01973.1]
  CAY66_21430 [AWA02116.1]
  CAY66_24620 [AWA02685.1]
GH28
  CAY66_10520 [AWA00143.1]
GH31
  CAY66_22505 [AWA02308.1]
  CAY66_04405 [AVZ99014.1]
GH32
  CAY66_08300 [AWA03936.1]
  CAY66_24395 [AWA02645.1]
GH36
  CAY66_31035 [AWA03813.1]
GH37
  CAY66_13890 (TreA) [AWA00742.1]
  CAY66_05230 (TreF) [AVZ99164.1]
GH42
  CAY66_28910 [AWA03452.1]
  CAY66_25200 [AWA02785.1]
GH43
  CAY66_27045 [AWA03114.1]
GH53
  CAY66_25205 [AWA02786.1]
GH77
  CAY66_05665 [AVZ99249.1]
GH78
  CAY66_16185 [AWA01161.1]
GH91
  CAY66_31015 [AWA03809.1]
GH102
  CAY66_08730 [AVZ99816.1]
GH103
  CAY66_09485 [AVZ99960.1]
GH105
  CAY66_13390 [AWA00652.1]
  CAY66_10510 [AWA00142.1]
GH108
  CAY66_18045 [AWA01495.1]
GH186
  CAY66_21145 (MdoG) [AWA04053.1]
  CAY66_15885 [AWA01103.1]
GHnc
  CAY66_04875 [AVZ99100.1]
  CAY66_03195 [AVZ98776.1]
  CAY66_03715 [AVZ98881.1]
  CAY66_13050 [AWA00592.1]
GT2
  CAY66_29380 (PgaC) [AWA03532.1]
  CAY66_12285 [AWA00458.1]
  CAY66_05355 [AVZ99188.1]
  CAY66_12275 [AWA00456.1]
  CAY66_04690 [AVZ99064.1]
  CAY66_21140 [AWA02068.1]
  CAY66_04625 [AVZ99053.1]
  CAY66_04615 [AVZ99051.1]
  CAY66_05100 (BcsA) [AVZ99141.1]
  CAY66_12280 [AWA00457.1]
  CAY66_12310 [AWA00463.1]
GT4
  CAY66_12395 [AWA00479.1]
  CAY66_12400 [AWA00480.1]
  CAY66_04635 [AVZ99055.1]
  CAY66_04630 [AVZ99054.1]
GT4+GT4
  CAY66_12390 [AWA00478.1]
GT5
  CAY66_05615 [AVZ99239.1]
GT9
  CAY66_04650 (fragment) [AWA03913.1]
  CAY66_04640 (RfaQ) [AVZ99056.1]
  CAY66_20240 [AWA01901.1]
  CAY66_04665 [AVZ99059.1]
  CAY66_04670 [AVZ99060.1]
GT19
  CAY66_26620 [AWA03033.1]
GT20
  CAY66_13375 [AWA00649.1]
GT26
  CAY66_30545 [AWA03729.1]
GT28
  CAY66_27145 (MurG) [AWA03134.1]
GT30
  CAY66_04620 [AVZ99052.1]
GT35
  CAY66_05620 [AVZ99240.1]
  CAY66_05660 [AVZ99248.1]
GT51
  CAY66_26780 (MrcB) [AWA03064.1]
  CAY66_06580 [AVZ99418.1]
  CAY66_05760 [AVZ99266.1]
  CAY66_10360 [AWA00116.1]
GT56
  CAY66_30555 [AWA03731.1]
GT73
  CAY66_04660 [AVZ99058.1]
GT83
  CAY66_05370 [AVZ99191.1]
GT84+GH189+GH94
  CAY66_26115 [AWA02948.1]
GT119
  CAY66_27150 (FtsW) [AWA03135.1]
  CAY66_23505 (MrdB) [AWA02481.1]
GT120
  CAY66_30550 (WzyE) [AWA03730.1]
GT121
  CAY66_04655 [AWA03914.1]
PL22
  CAY66_08275 [AVZ99731.1]
CE4
  CAY66_16675 (PuuE) [AWA01251.1]
CE4+GH153
  CAY66_29375 [AWA04144.1]
CE8
  CAY66_22850 [AWA02374.1]
CE9
  CAY66_23335 [AWA02456.1]
CE11
  CAY66_27115 (LpxC) [AWA03128.1]
CBM34+GH13
  CAY66_25700 [AWA02875.1]
CBM41+CBM48+GH13
  CAY66_26800 [AWA03067.1]
CBM48+GH13
  CAY66_05600 [AVZ99236.1]
  CAY66_05605 [AVZ99237.1]
  CAY66_02250 [AVZ98631.1]
CBM50
  CAY66_13480 [AWA00670.1]
  CAY66_07985 [AVZ99677.1]
  CAY66_09100 [AVZ99886.1]

Together, these records describe Klebsiella variicola WCHKP19.